Chromatin organisation > DNA methylation > RNA-directed DNA methylation (RdDM) pathway > auxiliary factor (MORC)
Citrus clementina, MapMan bin assignment (PLAZA 5.0)

Identifier: 12.5.1.2
Parent bin: Chromatin organisation > DNA methylation > RNA-directed DNA methylation (RdDM) pathway

Genes assigned to this bin (5):
- LOC18036105 (MORC family CW-type zinc finger protein 2B)
- LOC18036401 (protein MICRORCHIDIA 2)
- LOC18044654 (protein MICRORCHIDIA 7)
- LOC18045295 (protein MICRORCHIDIA 7)
- LOC18046105 (protein MICRORCHIDIA 6)
